Organism: Pteruthius melanotis. Proteins placed by automatic annotation (unreviewed entries).

Sub-pathway: acetoacetate and fumarate from L-phenylalanine
Step 1 of 6: phenylalanine 4-monooxygenase (EC 1.14.16.1). Genes: Pah (PTEMEL_R08657, A0A852N5U9)
  (6R)-L-erythro-5,6,7,8-tetrahydrobiopterin + L-phenylalanine + O2 = (4aS,6R)-4a-hydroxy-L-erythro-5,6,7,8-tetrahydrobiopterin + L-tyrosine [RHEA:20273]
Step 2 of 6: tyrosine transaminase (EC 2.6.1.5); aromatic-amino-acid transaminase (EC 2.6.1.57). Genes: Tat (PTEMEL_R10264, A0A852NEM9)
  L-tyrosine + 2-oxoglutarate = 3-(4-hydroxyphenyl)pyruvate + L-glutamate [RHEA:15093]
Step 4 of 6: homogentisate 1,2-dioxygenase (EC 1.13.11.5). Genes: Hgd (PTEMEL_R09807, A0A852MZ11)
  homogentisate + O2 = 4-maleylacetoacetate + H(+) [RHEA:15449]
Step 5 of 6: maleylacetoacetate isomerase (EC 5.2.1.2); glutathione transferase (EC 2.5.1.18). Genes: Gstz1 (PTEMEL_R08322, A0A852MTN0)
  4-maleylacetoacetate = 4-fumarylacetoacetate [RHEA:14817]
  RX + glutathione = an S-substituted glutathione + a halide anion + H(+) [RHEA:16437]
Step 6 of 6: fumarylacetoacetase (EC 3.7.1.2). Genes: Fah (PTEMEL_R07974, A0A852MPB0)
  4-fumarylacetoacetate + H2O = acetoacetate + fumarate + H(+) [RHEA:10244]

Pathway: L-phenylalanine degradation (amino-acid degradation) in Pteruthius melanotis.
